Organism: Mus musculus
Source: Rat Genome Database disease ontology annotations
Further genes annotated only to more specific terms: 10990
Evidence codes: ISO sequence orthology

Genes annotated directly (82):
- Rhoa (ras homolog family member A): disease progression, ISO PMID:12808121
- Kiss1 (KiSS-1 metastasis-suppressor): disease progression, ISO PMID:18005407
- Fos (Fos proto-oncogene, AP-1 transcription factor subunit): ISO from CTD PMID:28811376
- Ccne1 (cyclin E1): ISO PMID:12713563
- Gstt1 (glutathione S-transferase, theta 1): ISO from CTD PMID:31569996
- Tmt1b (thiol methyltransferase 1B): ISO from CTD PMID:28811376
- Nme2 (NME/NM23 nucleoside diphosphate kinase 2): ISO PMID:7907945
- Mir98 (microRNA 98): ISO from CTD PMID:30365097
- Mtus1 (mitochondrial tumor suppressor 1): ISO PMID:16270321
- Mir17 (microRNA 17): ISO from CTD PMID:30365097
- Erbb2 (erb-b2 receptor tyrosine kinase 2): ISO from CTD PMID:28811376
- Camk2n1 (calcium/calmodulin-dependent protein kinase II inhibitor 1): treatment, ISO PMID:26910918
- Bap1 (Brca1 associated protein 1): ISO from ClinVar PMID:25741868
- Hdac3 (histone deacetylase 3): disease progression, ISO PMID:18714364
- Ptk2 (PTK2 protein tyrosine kinase 2): ISO PMID:10526262; ISO PMID:15455382
- Wnt4 (WNT family member 4): ISO from CTD PMID:25581431
- Dusp1 (dual specificity phosphatase 1): disease progression, ISO PMID:12432554
- Klk13 (kallikrein related-peptidase 13): ISO PMID:19707197
- Ccn2 (cellular communication network factor 2): ISO from CTD PMID:30365097
- Ncoa4 (nuclear receptor coactivator 4): ISO PMID:11161850
- Abo (ABO, alpha 1-3-N-acetylgalactosaminyltransferase and alpha 1-3-galactosyltransferase): ISO from CTD PMID:25581431
- Map2k1 (mitogen-activated protein kinase kinase 1): ISO PMID:12644821
- Synpo2 (synaptopodin 2): ISO from CTD PMID:25581431
- Ccr5 (C-C motif chemokine receptor 5): ISO PMID:11948121
- Pten (phosphatase and tensin homolog): ISO from ClinVar PMID:25741868
- Raf1 (Raf1 proto-oncogene, serine/threonine kinase): ISO from CTD PMID:28811376
- Brca1 (breast cancer 1, early onset): ISO from ClinVar PMID:11044645
- Six1 (sine oculis-related homeobox 1): severity, ISO PMID:17409410
- Stag1 (STAG1 cohesin complex component): ISO from ClinVar PMID:25741868
- Ccnd1 (cyclin D1): treatment, ISO PMID:18025280
- Usp32 (ubiquitin specific peptidase 32): ISO from CTD PMID:28811376
- Letmd1 (LETM1 domain containing 1): ISO PMID:12879013
- L1cam (L1 cell adhesion molecule): ISO PMID:16424028 | severity, ISO PMID:13678974
- Ccng1 (cyclin G1): ISO PMID:26872615
- Ppp3ca (protein phosphatase 3, catalytic subunit, alpha isoform): ISO from CTD PMID:30365097
- Pak1 (p21 (RAC1) activated kinase 1): severity, ISO PMID:17533742
- Muc16 (mucin 16): ISO PMID:20356397
- Amh (anti-Mullerian hormone): treatment, ISO PMID:16533786
- Kpnb1 (karyopherin subunit beta 1): ISO from CTD PMID:28811376
- Atad5 (ATPase family, AAA domain containing 5): ISO from CTD PMID:25581431
- Mdh2 (malate dehydrogenase 2, NAD (mitochondrial)): ISO from CTD PMID:28811376
- Palb2 (partner and localizer of BRCA2): ISO from ClinVar PMID:17200671
- Glra3 (glycine receptor, alpha 3 subunit): ISO from CTD PMID:28811376
- Adnp (activity-dependent neuroprotective protein): ISO from ClinVar PMID:24531329
- Ehmt2 (euchromatic histone lysine N-methyltransferase 2): ISO from CTD PMID:25115793
- Prkci (protein kinase C, iota): disease progression, ISO PMID:12888898
- Phf21a (PHD finger protein 21A): ISO from CTD PMID:28811376
- Cav1 (caveolin 1, caveolae protein): ISO PMID:11032026; ISO from CTD PMID:35622184
- Socs7 (suppressor of cytokine signaling 7): ISO from CTD PMID:30365097
- Braf (B-Raf proto-oncogene, serine/threonine kinase): ISO from ClinVar PMID:19010816
- mt-Cytb (cytochrome b, mitochondrial): ISO PMID:11507041
- Gstm1 (glutathione S-transferase, mu 1): ISO from CTD PMID:31569996
- Map2k6 (mitogen-activated protein kinase kinase 6): disease progression, ISO PMID:16489030
- Il13 (interleukin 13): ISO PMID:14984938
- Cldn7 (claudin 7): ISO from CTD PMID:21134740
- Ager (advanced glycosylation end product-specific receptor): ISO from CTD PMID:28811376
- Rhoc (ras homolog family member C): ISO PMID:12808121
- Edn1 (endothelin 1): ISO PMID:9973223
- Prkca (protein kinase C, alpha): severity, ISO PMID:12888898
- Crebbp (CREB binding protein): ISO from ClinVar PMID:25741868
- Stk11 (serine/threonine kinase 11): susceptibility, ISO PMID:10429654
- Socs2 (suppressor of cytokine signaling 2): ISO PMID:15361843
- Tff1 (trefoil factor 1): ISO PMID:9066601
- Mir145a (microRNA 145a): ISO from CTD PMID:30365097
- Mtmr14 (myotubularin related protein 14): ISO from CTD PMID:30365097
- Cabin1 (calcineurin binding protein 1): ISO PMID:18757082
- Socs1 (suppressor of cytokine signaling 1): ISO PMID:15361843
- Stn1 (STN1, CST complex subunit): ISO from CTD PMID:28346442
- Bmp7 (bone morphogenetic protein 7): ISO PMID:15277215
- Mir23b (microRNA 23b): treatment, ISO PMID:26872615
- Akt2 (Akt serine/threonine kinase 2): ISO PMID:16721043
- Gpx6 (glutathione peroxidase 6): ISO from CTD PMID:25581431
- Nbn (nibrin): ISO from ClinVar PMID:16415040
- Mmp13 (matrix metallopeptidase 13): ISO PMID:19258954 | disease progression, ISO PMID:12974393
- Rspo1 (R-spondin 1): ISO from CTD PMID:25581431
- Mir376c (microRNA 376c): ISO from CTD PMID:21224400
- Timp4 (tissue inhibitor of metalloproteinase 4): disease progression, ISO PMID:17009974
- Smad2 (SMAD family member 2): ISO PMID:14985451
- Casp6 (caspase 6): ISO PMID:17283169
- Vegfd (vascular endothelial growth factor D): disease progression, ISO PMID:18343598
- Trp53 (transformation related protein 53): ISO from ClinVar PMID:10980596; ISO from CTD PMID:25535366
- Atm (ataxia telangiectasia mutated): ISO from ClinVar PMID:10330348

Disease: ovarian carcinoma
An ovarian cancer that has material basis in epithelial tissue and is located in the ovary.
Identifier: DOID:4001
Parent terms: is a malignant ovarian surface epithelial-stromal neoplasm; is a carcinoma
Child terms with annotated genes: ovarian serous carcinoma (7); ovarian clear cell carcinoma (1); ovary adenocarcinoma (11043); ovarian small cell carcinoma (2); hereditary ovarian carcinoma (1)
